Pantothenate and CoA biosynthesis - Companilactobacillus pabuli
KEGG pathway cpab00770
Organism: Companilactobacillus pabuli (Prokaryotes > Bacteria > Bacilli > Companilactobacillus)
Genes are placed on KEGG's reference pathway by orthology. The organism may not use every step.
Class: Metabolism > Metabolism of cofactors and vitamins

Coenzyme A biosynthesis, pantothenate => CoA (module M00120, complete in this genome)
Step 1: Pantothenate => D-4'-Phosphopantothenate. ATP + Pantothenate <=> ADP + D-4'-Phosphopantothenate (R03018, EC 2.7.1.33). Catalysed by type I pantothenate kinase: G6534_11385.
Step 2: D-4'-Phosphopantothenate => (R)-4'-Phosphopantothenoyl-L-cysteine. CTP + D-4'-Phosphopantothenate + L-Cysteine <=> CMP + Diphosphate + (R)-4'-Phosphopantothenoyl-L-cysteine (R04231, EC 6.3.2.5). Catalysed by phosphopantothenoylcysteine decarboxylase / phosphopantothenate---cysteine ligase: coaBC (G6534_03060).
Step 3: (R)-4'-Phosphopantothenoyl-L-cysteine => Pantetheine 4'-phosphate. (R)-4'-Phosphopantothenoyl-L-cysteine <=> Pantetheine 4'-phosphate + CO2 (R03269, EC 4.1.1.36). Catalysed by phosphopantothenoylcysteine decarboxylase / phosphopantothenate---cysteine ligase: coaBC.
Step 4: Pantetheine 4'-phosphate <=> Dephospho-CoA. ATP + Pantetheine 4'-phosphate <=> Diphosphate + Dephospho-CoA (R03035, EC 2.7.7.3). Catalysed by pantetheine-phosphate adenylyltransferase: coaD (G6534_04095).
Step 5: Dephospho-CoA => CoA. ATP + Dephospho-CoA <=> ADP + CoA (R00130, EC 2.7.1.24). Catalysed by dephospho-CoA kinase: G6534_07010.

Further reactions
- 2-Dehydropantoate <=> (R)-Pantoate. (R)-Pantoate + NADP+ <=> 2-Dehydropantoate + NADPH + H+ (R02472, EC 1.1.1.169). Catalysed by 2-dehydropantoate 2-reductase: G6534_09710.
- L-Valine <=> 3-Methyl-2-oxobutanoic acid. L-Valine + 2-Oxoglutarate <=> 3-Methyl-2-oxobutanoic acid + L-Glutamate (R01214, EC 2.6.1.42). Catalysed by branched-chain amino acid aminotransferase: G6534_01710.
- CoA + Apo-[acyl-carrier protein] => Acyl-carrier protein + Adenosine 3',5'-bisphosphate. CoA + Apo-[acyl-carrier protein] <=> Adenosine 3',5'-bisphosphate + Acyl-carrier protein (R01625, EC 2.7.8.7). Catalysed by holo-[acyl-carrier protein] synthase: G6534_08570.
- Pyruvate => (S)-2-Acetolactate. (S)-2-Acetolactate + CO2 <=> 2 Pyruvate (R00226, EC 2.2.1.6). Catalysed by acetolactate synthase I/II/III large subunit: alsS (G6534_00965).
- Pantetheine => Pantetheine 4'-phosphate. ATP + Pantetheine <=> ADP + Pantetheine 4'-phosphate (R02971, EC 2.7.1.33). Catalysed by type I pantothenate kinase: G6534_11385.
- N-((R)-Pantothenoyl)-L-cysteine => (R)-4'-Phosphopantothenoyl-L-cysteine. ATP + N-((R)-Pantothenoyl)-L-cysteine <=> ADP + (R)-4'-Phosphopantothenoyl-L-cysteine (R04391, EC 2.7.1.33). Catalysed by type I pantothenate kinase: G6534_11385.

Modules complete in this genome
- Coenzyme A biosynthesis, pantothenate => CoA (M00120)
